Thiamine diphosphate biosynthesis in Chlorella variabilis

Class: Cofactor biosynthesis. Proteins placed by automatic annotation (unreviewed entries).

Sub-pathway: 4-methyl-5-(2-phosphoethyl)-thiazole from 5-(2-hydroxyethyl)-4-methylthiazole
Step 1 of 1: hydroxyethylthiazole kinase (EC 2.7.1.50). Genes: CHLNCDRAFT_53510 (E1ZK34)
  5-(2-hydroxyethyl)-4-methylthiazole + ATP = 4-methyl-5-(2-phosphooxyethyl)-thiazole + ADP + H(+) [RHEA:24212]

Sub-pathway: thiamine phosphate from 4-amino-2-methyl-5-diphosphomethylpyrimidine and 4-methyl-5-(2-phosphoethyl)-thiazole
Step 1 of 1: thiamine phosphate synthase (EC 2.5.1.3). Genes: CHLNCDRAFT_58425 (E1ZK33)
  4-methyl-5-(2-phosphooxyethyl)-thiazole + 4-amino-2-methyl-5-(diphosphooxymethyl)pyrimidine + H(+) = thiamine phosphate + diphosphate [RHEA:22328]
  2-(2-carboxy-4-methylthiazol-5-yl)ethyl phosphate + 4-amino-2-methyl-5-(diphosphooxymethyl)pyrimidine + 2 H(+) = thiamine phosphate + CO2 + diphosphate [RHEA:47848]
  2-[(2R,5Z)-2-carboxy-4-methylthiazol-5(2H)-ylidene]ethyl phosphate + 4-amino-2-methyl-5-(diphosphooxymethyl)pyrimidine + 2 H(+) = thiamine phosphate + CO2 + diphosphate [RHEA:47844]

Not placed at a step:
Member. Genes: CHLNCDRAFT_57002 (E1Z793)
  N(6)-(pyridoxal phosphate)-L-lysyl-[4-amino-5-hydroxymethyl-2-methylpyrimidine phosphate synthase] + L-histidyl-[4-amino-5-hydroxymethyl-2-methylpyrimidine phosphate synthase] + 2 Fe(3+) + 4 H2O = L-lysyl-[4-amino-5-hydroxymethyl-2-methylpyrimidine phosphate synthase] + (2S)-2-amino-5-hydroxy-4-oxopentanoyl-[4-amino-5-hydroxymethyl-2-methylpyrimidine phosphate synthase] + 4-amino-2-methyl-5-(phosphooxymethyl)pyrimidine + 3-oxopropanoate + 2 Fe(2+) + 2 H(+) [RHEA:65756]
Other members. Genes: CHLNCDRAFT_11702 (E1ZLY7)
